Organism: Spiroplasma sabaudiense Ar-1343. Proteins placed by automatic annotation (unreviewed entries).

Other members. Genes: dxs (SSABA_v1c04890, W6AA61)

Pathway: 1-deoxy-D-xylulose 5-phosphate biosynthesis (metabolic intermediate biosynthesis) in Spiroplasma sabaudiense Ar-1343.
